Pathway: Propanoate metabolism - Candidatus Methylospira mobilis
KEGG pathway mmob00640
Organism: Candidatus Methylospira mobilis (Prokaryotes > Bacteria > other Gammaproteobacteria > Methylospira)
Projected from a reference pathway through KEGG orthologs, so not all of it need apply to this organism.
Class: Metabolism > Carbohydrate metabolism

Reactions:
  (Z)-But-2-ene-1,2,3-tricarboxylate <=> (2S,3R)-3-Hydroxybutane-1,2,3-tricarboxylate. (2S,3R)-3-Hydroxybutane-1,2,3-tricarboxylate <=> (Z)-But-2-ene-1,2,3-tricarboxylate + H2O (R04425, EC 4.2.1.99). Catalysed by aconitate hydratase 2 / 2-methylisocitrate dehydratase: acnB (F6R98_10235).
  Propanoyl-CoA <=> Propionyladenylate. Propionyladenylate + CoA <=> AMP + Propanoyl-CoA (R00926, EC 6.2.1.1). Catalysed by acetyl-CoA synthetase: acs (F6R98_17850).
  Propionyladenylate <=> Propanoate. ATP + Propanoate <=> Diphosphate + Propionyladenylate (R01354, EC 6.2.1.1). Catalysed by acetyl-CoA synthetase: acs.
  Enzyme N6-(dihydrolipoyl)lysine => Enzyme N6-(lipoyl)lysine. Enzyme N6-(dihydrolipoyl)lysine + NAD+ <=> Enzyme N6-(lipoyl)lysine + NADH + H+ (R07618, EC 1.8.1.4). Catalysed by dihydrolipoyl dehydrogenase: lpdA (F6R98_01945).
  Propanoate <=> Propanoyl-CoA. Acetyl-CoA + Propanoate <=> Acetate + Propanoyl-CoA (R00928, EC 2.8.3.1). Catalysed by propionate CoA-transferase: F6R98_11950.
  Propanoate <=> Propanoyl phosphate. ATP + Propanoate <=> ADP + Propanoyl phosphate (R01353, EC 2.7.2.1). Catalysed by acetate kinase: F6R98_04960.
  Acetyl-CoA => Malonyl-CoA. ATP + Acetyl-CoA + HCO3- <=> ADP + Orthophosphate + Malonyl-CoA (R00742, EC 6.4.1.2). Catalysed by acetyl-CoA carboxylase, biotin carboxylase subunit: accC (F6R98_00045); acetyl-CoA carboxylase carboxyl transferase subunit alpha: accA (F6R98_02670); acetyl-CoA carboxylase carboxyl transferase subunit beta: F6R98_08015; acetyl-CoA carboxylase biotin carboxyl carrier protein: F6R98_00040.
  Succinate <=> Succinyl-CoA. ATP + Succinate + CoA <=> ADP + Orthophosphate + Succinyl-CoA (R00405, EC 6.2.1.5). Catalysed by succinyl-CoA synthetase alpha subunit: sucD (F6R98_00845); succinyl-CoA synthetase beta subunit: sucC (F6R98_00840).
  (S)-Lactate <=> Lactoyl-CoA. Lactoyl-CoA + Propanoate <=> (S)-Lactate + Propanoyl-CoA (R01449, EC 2.8.3.1). Catalysed by propionate CoA-transferase: F6R98_11950.

Compounds on the reference map, across all species:
Acetyl-CoA; Succinate; Thiamin diphosphate; Malonyl-CoA; Succinyl-CoA; beta-Alanine; Propanoyl-CoA; 2-Oxobutanoate; Glycerone phosphate; Propanoate; (S)-Lactate; 3-Oxopropanoate; (S)-Lactaldehyde; Propanal; Acrylic acid; Methylglyoxal; Propane-1,2-diol; (S)-Methylmalonyl-CoA; Propynoate; Lactoyl-CoA; Propenoyl-CoA; 3-Hydroxypropanoate; (R)-Methylmalonyl-CoA; Methylmalonate; 2-Methylcitrate; beta-Alanyl-CoA; Propanoyl phosphate; (Z)-But-2-ene-1,2,3-tricarboxylate; (2S,3R)-3-Hydroxybutane-1,2,3-tricarboxylate; Hydroxyacetone; 3-Hydroxypropionyl-CoA; Propane-1-ol; Propionyladenylate; 2-Hydroxybutanoic acid; 3-Oxopropionyl-CoA; (S)-Methylmalonate semialdehyde; Enzyme N6-(lipoyl)lysine; Enzyme N6-(dihydrolipoyl)lysine; 2-(alpha-Hydroxypropyl)thiamine diphosphate; Enzyme N6-(S-propyldihydrolipoyl)lysine; 2-Methyl-trans-aconitate

Related pathways:
  Glycolysis / Gluconeogenesis; Citrate cycle (TCA cycle); Glycine, serine and threonine metabolism; Cysteine and methionine metabolism; Valine, leucine and isoleucine degradation; beta-Alanine metabolism; Pyruvate metabolism; C5-Branched dibasic acid metabolism; Pantothenate and CoA biosynthesis
